Organism: Homo sapiens
Evidence: text mining, prediction, high-throughput screens or automatic expansion of pathway diagrams; not curated as such by hand

Text-mined or predicted regulation:
Transcription factors without a cited paper, each regulates transcription of [this gene product]: CEBPA, CTCF, E2F4, EGR1, FOS, FOXA1, GATA3, HNF4A, STAT1, TFAP2C, ZNF263 [PAZAR, DoRothEA confidence D]; ETS1 [HOCOMOCO, PAZAR, DoRothEA confidence C]; NRF1 [ENCODE-proximal]

Intercellular roles and location: intracellular

Target: CEP20
Identifier: Q96NB1
Protein name: Centrosomal protein 20